Aromatic amino acid biosynthesis in Changpingibacter yushuensis JY-X040

Genome GCF_014041995.1 (Actinomycetota); 15 of 23 orthologous groups present.

- AroG2, 3-deoxy-D-arabino-heptulosonate 7-phosphate (DAHP) synthase (COG3200; EC 2.5.1.54): H2O17_RS07155 (WP_182049067.1, 452 aa)
- AroB, 3-dehydroquinate synthetase (COG0337; EC 4.2.3.4): H2O17_RS00705 (WP_182049892.1, 378 aa)
- AroD, 3-dehydroquinate dehydratase (COG0710; EC 4.2.1.10): H2O17_RS09545 (WP_182049459.1, 263 aa)
- AroE, Shikimate 5-dehydrogenase (COG0169; EC 1.1.1.25): H2O17_RS04690 (WP_182050605.1, 289 aa)
- AroK, Shikimate kinase (COG0703; EC 2.7.1.71): H2O17_RS06630 (WP_182048973.1, 183 aa), H2O17_RS06635 (WP_182048974.1, 189 aa)
- AroA, 5-enolpyruvylshikimate-3-phosphate synthase (COG0128; EC 2.5.1.19): H2O17_RS09630 (WP_182049474.1, 472 aa)
- AroC, Chorismate synthase (COG0082; EC 4.2.3.5): H2O17_RS06640 (WP_182048975.1, 403 aa)
- PheA, Chorismate mutase (COG1605; EC 5.4.99.5): H2O17_RS08395 (WP_246311204.1, 111 aa)
- PheA2, Prephenate dehydratase (COG0077; EC 4.2.1.51): H2O17_RS00615 (WP_182049879.1, 315 aa)
- TrpE, Anthranilate/para-aminobenzoate synthases component I (COG0147): H2O17_RS05975 (WP_182048857.1, 520 aa)
- PabA, Anthranilate/para-aminobenzoate synthase component II (glutamine amidotransferase) (COG0512): H2O17_RS00200 (WP_182049812.1, 214 aa)
- TrpD, Anthranilate phosphoribosyltransferase glycosyltransferase domain (COG0547; EC 2.4.2.18): H2O17_RS07180 (WP_182049071.1, 353 aa)
- TrpC, Indole-3-glycerol phosphate synthase (COG0134; EC 4.1.1.48): H2O17_RS05980 (WP_182048858.1, 273 aa)
- TrpA, Tryptophan synthase alpha chain (COG0159; EC 4.2.1.20): H2O17_RS05990 (WP_182048860.1, 263 aa)
- TrpB, Tryptophan synthase beta chain (COG0133; EC 4.2.1.20): H2O17_RS05985 (WP_220456853.1, 405 aa)
Not found in this genome: AroGA (COG2876), AroG1 (COG0722), AroQ (COG0757), AroK2 (COG1685), AroH (COG4401), TyrA (COG0287), TrpF (COG0135), TrpB2 (COG1350)
